D-alanine biosynthesis in Mycobacterium talmoniae

Class: Amino-acid biosynthesis. Proteins placed by automatic annotation (unreviewed entries).

Sub-pathway: D-alanine from L-alanine
Step 1 of 1: alanine racemase (EC 5.1.1.1). Genes: BKN37_25060 (A0A1S1MUB8)
  L-alanine = D-alanine [RHEA:20249]
